L-proline biosynthesis in Edaphosphingomonas haloaromaticamans

Class: Amino-acid biosynthesis. Proteins placed by automatic annotation (unreviewed entries).

Sub-pathway: L-glutamate 5-semialdehyde from L-glutamate
Step 1 of 2: glutamate 5-kinase (EC 2.7.2.11). Genes: proB (BHE75_01697, A0A1S1HBU4)
  L-glutamate + ATP = L-glutamyl 5-phosphate + ADP [RHEA:14877]
Step 2 of 2: glutamate-5-semialdehyde dehydrogenase (EC 1.2.1.41). Genes: proA (BHE75_03044, A0A1S1HFI2)
  L-glutamate 5-semialdehyde + phosphate + NADP(+) = L-glutamyl 5-phosphate + NADPH + H(+) [RHEA:19541]

Sub-pathway: L-proline from L-glutamate 5-semialdehyde
Step 1 of 1: pyrroline-5-carboxylate reductase (EC 1.5.1.2). Genes: proC (BHE75_01012, A0A1S1HB35)
  L-proline + NADP(+) = (S)-1-pyrroline-5-carboxylate + NADPH + 2 H(+) [RHEA:14109]
  L-proline + NAD(+) = (S)-1-pyrroline-5-carboxylate + NADH + 2 H(+) [RHEA:14105]
